One subsystem of Xam_Biomass&Xanthan(completed_feb21)_model (davidoctaviobotero/Xpm_metabolic_model), a genome-scale metabolic model of Xanthomonas phaseoli pv. manihotis str. CIO151: 6 reactions and 6 genes.
The model file names no subsystems; reactions are grouped by the subsystem or pathway that their identifiers have in BiGG, VMH, KEGG or MetaCyc, so a group may be only a fragment of its pathway.

1. 5-Formyltetrahydrofolate cyclo-ligase (ADP-forming), EC 6.3.3.2
   5-Formyltetrahydrofolate + ATP C10H12N5O13P3 -> ADP C10H12N5O10P2 + 5,10-Methenyltetrahydrofolate + Phosphate  (cytosol)
   Genes: 1185660.4.peg.3239

2. N2-Formyl-N1-(5-phospho-D-ribosyl)glycinamide formyltransferase, chloroplast, EC 2.1.2.2
   N1-(5-Phospho-D-ribosyl)glycinamide + H2O + 5,10-Methenyltetrahydrofolate -> N2-Formyl-N1-(5-phospho-D-ribosyl)glycinamide + 2 H+ + 5,6,7,8-Tetrahydrofolate  (cytosol)
   Genes: 1185660.4.peg.3174

3. 10-Formyltetrahydrofolate:5'-phosphoribosylglycinamide formyltransferase, chloroplast, EC 2.1.2.2
   N2-Formyl-N1-(5-phospho-D-ribosyl)glycinamide + H+ + 5,6,7,8-Tetrahydrofolate -> 10-Formyltetrahydrofolate + N1-(5-Phospho-D-ribosyl)glycinamide  (cytosol)
   Genes: 1185660.4.peg.3174 or 1185660.4.peg.3174

4. Glycine cleavage complex, EC 2.1.2.10
   S Aminomethyldihydrolipoylprotein CH6NS2X + H+ + 5,6,7,8-Tetrahydrofolate -> Dihydrolipolprotein H2S2X + 5,10-Methylenetetrahydrofolate + Ammonium  (cytosol)
   Genes: (1185660.4.peg.2787 and 1185660.4.peg.2786) or 1185660.4.peg.3174

5. 5-methyltetrahydrofolate:NAD+ oxidoreductase, EC 1.5.1.20
   H+ + 5,10-Methylenetetrahydrofolate + NADH <-> 5-Methyltetrahydrofolate + NAD+  (cytosol)
   Genes: 1185660.4.peg.334 or 1185660.4.peg.833

6. 5-methyltetrahydrofolate:NADP+ oxidoreductase, EC 1.5.1.20
   H+ + 5,10-Methylenetetrahydrofolate + NADPH <-> 5-Methyltetrahydrofolate + NADP+  (cytosol)
   Genes: 1185660.4.peg.833 or 1185660.4.peg.334

Genes: 1185660.4.peg.3174, 1185660.4.peg.3239, 1185660.4.peg.2787, 1185660.4.peg.2786, 1185660.4.peg.334, 1185660.4.peg.833

Subsystem: One carbon pool by folate